Putrescine biosynthesis I

Organism: Panicum hallii ("FIL2")
Source: Plant Reactome R-PHA-1119447; GO: obsolete putrescine biosynthetic process from arginine (GO:0033388)

Inferred computationally, by protein orthology, from the curated rice pathway; names of forms and residue numbers follow that pathway's proteins.

Part of: Amine and polyamine biosynthesis

Steps:

Step 1. Arginine decarboxylase
Inputs: L-Arg
Outputs: CO2 + AGM
Compartment: cytosol
Catalysed by: arginine decarboxylase, arginine decarboxylase activity (EC 4.1.1.19)
Where:
  L-Arg = L-argininium(1+)
  AGM = agmatinium(2+)
  arginine decarboxylase = any of GQ55_4G351200, GQ55_6G116100
Leads on, in another pathway, to: Agmatine deiminase (in Putrescine biosynthesis II)

Members (2): GQ55_4G351200, GQ55_6G116100